7,8-dihydroneopterin triphosphate biosynthesis in Draconibacterium sediminis

Class: Cofactor biosynthesis. Proteins placed by automatic annotation (unreviewed entries).

Sub-pathway: 7,8-dihydroneopterin triphosphate from GTP
Step 1 of 1: GTP cyclohydrolase I (EC 3.5.4.16). Genes: folE (LH29_23775, A0A0D8J4D6), folE (LH29_08980, A0A0D8JEY3)
  GTP + H2O = 7,8-dihydroneopterin 3'-triphosphate + formate + H(+) [RHEA:17473]
